Regulon: TCP17 targets
Species: Arabidopsis thaliana
Database: PlantRegMap
Transcription factor gene: AT5G08070

Targets with a motif in open or footprinted chromatin (419):
AAC1, AAH, AAPT1, ACA7, ACLA-3, ACP4, ACT11, ACYB-2, ADC2, AFH1, AGO7, AGP15, alpha-ADR, APX1, ARAD1, ARF2, ARI11, ARK2, ARP4, ASY1, AT-HSFB2B, AT1G01453, AT1G01880, AT1G02660, AT1G03650,
AT1G04030, AT1G04140, AT1G04150, AT1G04778, AT1G05780, AT1G05860, AT1G06002, AT1G06330, AT1G06645, AT1G07280, AT1G07885, AT1G07970, AT1G09421, AT1G10280, AT1G11440, AT1G12460, AT1G12490, AT1G12990, AT1G13470, AT1G13830, AT1G15420, AT1G15480, AT1G15740, AT1G16790, AT1G19310,
AT1G19490, AT1G20890, AT1G21380, AT1G23890, AT1G24130, AT1G24160, AT1G25375, AT1G27050, AT1G27330, AT1G29430, AT1G29640, AT1G30690, AT1G31670, AT1G31730, AT1G33260, AT1G47610, AT1G51330, AT1G53440, AT1G55675, AT1G55830, AT1G56040, AT1G56045, AT1G58602, AT1G59710, AT1G60080,
AT1G60340, AT1G60890, AT1G61100, AT1G61353, AT1G61640, AT1G62290, AT1G62301, AT1G63640, AT1G66290, AT1G67910, AT1G71110, AT1G71210, AT1G72240, AT1G73380, AT1G74088, AT1G75070, AT1G80831, AT2G04050, AT2G05760, AT2G05786, AT2G17960, AT2G18340, AT2G20921, AT2G24395, AT2G24690,
AT2G24692, AT2G25870, AT2G34340, AT2G35880, AT2G37580, AT2G37650, AT2G38995, AT2G41550, AT2G41780, AT2G42425, AT2G45685, AT2G46995, AT2G47150, AT2G47370, AT3G01400, AT3G01472, AT3G01930, AT3G03828, AT3G04250, AT3G04850, AT3G05900, AT3G06570, AT3G06895, AT3G07190, AT3G07690,
AT3G10015, AT3G11830, AT3G12100, AT3G12150, AT3G12290, AT3G12930, AT3G14100, AT3G14410, AT3G17020, AT3G19970, AT3G20015, AT3G20280, AT3G23600, AT3G23900, AT3G24490, AT3G24860, AT3G27210, AT3G32940, AT3G44380, AT3G45030, AT3G45040, AT3G45050, AT3G46450, AT3G49115, AT3G49900,
AT3G51130, AT3G55310, AT3G56250, AT3G56370, AT3G57810, AT3G57880, AT3G60560, AT3G61826, AT3G62790, AT3G63270, AT4G00124, AT4G08035, AT4G09965, AT4G09970, AT4G12050, AT4G14200, AT4G14230, AT4G14350, AT4G17098, AT4G17480, AT4G17560, AT4G17650, AT4G22810, AT4G23740, AT4G25370,
AT4G26120, AT4G26555, AT4G28240, AT4G29310, AT4G29520, AT4G29530, AT4G33540, AT4G33960, AT4G34790, AT4G35320, AT4G36245, AT4G36850, AT4G37440, AT4G37820, AT4G38480, AT4G38950, AT4G39360, AT5G01880, AT5G02450, AT5G03450, AT5G03452, AT5G05480, AT5G05550, AT5G09620, AT5G10110,
AT5G10880, AT5G11810, AT5G13880, AT5G15430, AT5G16250, AT5G19930, AT5G19940, AT5G20430, AT5G21020, AT5G22780, AT5G23200, AT5G23280, AT5G23700, AT5G28160, AT5G35570, AT5G35730, AT5G35870, AT5G38830, AT5G39080, AT5G40250, AT5G41940, AT5G44320, AT5G44345, AT5G45060, AT5G50915,
AT5G51260, AT5G51440, AT5G51910, AT5G52840, AT5G56260, AT5G57580, AT5G57887, AT5G58510, AT5G58520, AT5G59020, AT5G61170, AT5G62300, AT5G62570, AT5G63500, AT5G63905, AT5G64430, AT5G64780, AT5G64790, AT5G65470, AT5G66290, ATHM3, BBX9, BEH2, BEH4, BGLU13,
BIP1, BPS2, CAF1a, CAT9, CB5-D, CCL, CHR42, CIA2, CKX5, CLE25, CM2, CNGC9, COR314-TM2, cpHsc70-1, CRN, CSLC5, CSY3, CYP705A32, CYP81D11, DAC, DCP2, DFD, DMS11, DUF7, EBS1,
ECA2, EDS16, ELF9, emb1441, EMB1674, ENODL13, EPC1, ERF15, ETL1, EXO70C2, EXPA6, EYE, FAH2, FBH3, FBS4, FBX2, Fes1B, FIP2, FLA17, FP6, G3Pp4, G6PD4, GAMMA CAL1, GAMMA-ADAPTIN 1, GBF2,
GGH1, GID1B, GLR5, GolS2, GOX2, GRF3, GSTF6, HAT2, HB-1, HHP4, HSFA3, HSP81-2, HY2, HY5, IAA10, IAA5, IDD4, IQD1, IRE1A, KEA3, KEA6, KICP-02, KIPK, KNAT4, KT1,
KT2/3, KUP3, KUP5, LBD41, LCBK2, LIN2, LOG4, LPAT4, LYM2, MCM6, MEE50, mMDH2, MSL3, MYB79, NAC006, NAC044, NAC076, NAC095, NAGS2, NDT1, NDT2, NEF1, NEK4, NET3A, NFU1,
NGA2, NHX4, NIMIN-3, NUP1, OASA2, OCT5, OCT6, OFP1, PAL2, PAPS2, PATL1, PCME, PHYA, PMI1, POM1, PORA, PORB, PPa5, PSP, RBL14, RBP47A, RBP47B, RBR1, RHD3, RHF2A,
RMV1, RPS15, RSL4, RTFL15, RTV1, SAUR19, SAUR20, SBE2.2, scpl20, SDH2-3, SERK4, SEX4, SPIK, SPL1, SPL12, SPPL2, SSL4, SUS6, SUVR2, SYNC3, SYTC, TCP8, TIP1;3, TIR1, TMAC2,
TPPE, TPPH, TPR3, TRE1, TTR1, TUB4, U49.1, UBC25, UBQ10, UCNL, UGT76D1, VEL1, VHP2;2, VLN1, VMA10, WIP3, WLIM1, XIH, ZIP6
